Biosynthesis of secondary metabolites in Tetrapisispora phaffii (part 4 of 7)
Subsystem of ecModel_batch_improved (Yeast-Species-GEMs, ec_Tetrapisispora_phaffii_GEM), a genome-scale metabolic model of Tetrapisispora phaffii. It holds 1084 reactions and 269 genes.

523. phosphatidyl-N,N-dimethylethanolamine methyltransferase (1-18:0, 2-18:1), ER membrane (No1) (r_2510No1)
   S-adenosyl-L-methionine [endoplasmic reticulum membrane] + phosphatidyl-N,N-dimethylethanolamine (1-18:0, 2-18:1) [endoplasmic reticulum membrane] + 3.9683e-05 prot_G8BUQ4 [cytoplasm] -> H+ [endoplasmic reticulum membrane] + S-adenosyl-L-homocysteine [endoplasmic reticulum membrane] + phosphatidylcholine (1-18:0, 2-18:1) [endoplasmic reticulum membrane]
   Genes: G8BUQ4_TETPH

524. PE methyltransferase (1-18:0, 2-18:1), ER membrane (No2) (r_2494No2)
   9.7012e-06 prot_G8BUV1 [cytoplasm] + pmet_r_2494 [endoplasmic reticulum membrane] -> H+ [endoplasmic reticulum membrane] + S-adenosyl-L-homocysteine [endoplasmic reticulum membrane] + phosphatidyl-N-methylethanolamine (1-18:0, 2-18:1) [endoplasmic reticulum membrane]
   Genes: G8BUV1_TETPH

525. PE methyltransferase (1-18:0, 2-18:1), ER membrane (No3) (r_2494No3)
   9.7012e-06 prot_G8BZJ2 [cytoplasm] + pmet_r_2494 [endoplasmic reticulum membrane] -> H+ [endoplasmic reticulum membrane] + S-adenosyl-L-homocysteine [endoplasmic reticulum membrane] + phosphatidyl-N-methylethanolamine (1-18:0, 2-18:1) [endoplasmic reticulum membrane]
   Genes: G8BZJ2_TETPH

526. cholinephosphotransferase (1-18:0, 2-18:1), ER membrane (r_2534), EC 2.7.8.1, 2.7.8.2
   diglyceride (1-18:0, 2-18:1) + CDP-choline -> H+ + CMP + phosphatidylcholine (1-18:0, 2-18:1)  (endoplasmic reticulum membrane)
   Genes: G8BXL8_TETPH

527. CDP-diacylglycerol synthase (1-18:1, 2-18:1), ER membrane (r_2439), EC 2.7.7.41
   H+ + phosphatidate (1-18:1, 2-18:1) + CTP -> diphosphate + CDP-diacylglycerol (1-18:1, 2-18:1)  (endoplasmic reticulum membrane)
   Genes: G8BNL4_TETPH

528. CDP-diacylglycerol synthase (1-18:1, 2-18:1), ER membrane (reversible) (r_2439_REV), EC 2.7.7.41
   diphosphate + CDP-diacylglycerol (1-18:1, 2-18:1) -> H+ + phosphatidate (1-18:1, 2-18:1) + CTP  (endoplasmic reticulum membrane)
   Genes: G8BNL4_TETPH

529. PA phosphatase (1-18:1, 2-18:1), ER membrane (r_2351), EC 3.1.3.4
   H2O + phosphatidate (1-18:1, 2-18:1) -> phosphate + diglyceride (1-18:1, 2-18:1)  (endoplasmic reticulum membrane)
   Genes: G8BQK7_TETPH

530. DAG kinase (1-18:1, 2-18:1), ER membrane (r_2519), EC 2.7.1.174
   diglyceride (1-18:1, 2-18:1) + CTP -> H+ + phosphatidate (1-18:1, 2-18:1) + CDP  (endoplasmic reticulum membrane)
   Genes: G8BVM4_TETPH

531. ethanolaminephosphotransferase (1-18:1, 2-18:1), ER membrane (r_2527), EC 2.7.8.1, 2.7.8.2
   diglyceride (1-18:1, 2-18:1) + CDP-ethanolamine -> H+ + CMP + phosphatidylethanolamine (1-18:1, 2-18:1)  (endoplasmic reticulum membrane)
   Genes: G8BXL8_TETPH

532. PE methyltransferase (1-18:1, 2-18:1), ER membrane (arm) (arm_r_2495)
   S-adenosyl-L-methionine + phosphatidylethanolamine (1-18:1, 2-18:1) -> pmet_r_2495  (endoplasmic reticulum membrane)
   Genes: G8BUQ4_TETPH or G8BUV1_TETPH or G8BZJ2_TETPH

533. PE methyltransferase (1-18:1, 2-18:1), ER membrane (No1) (r_2495No1)
   3.9683e-05 prot_G8BUQ4 [cytoplasm] + pmet_r_2495 [endoplasmic reticulum membrane] -> H+ [endoplasmic reticulum membrane] + S-adenosyl-L-homocysteine [endoplasmic reticulum membrane] + phosphatidyl-N-methylethanolamine (1-18:1, 2-18:1) [endoplasmic reticulum membrane]
   Genes: G8BUQ4_TETPH

534. phosphatidyl-N-methylethanolamine methyltransferase (1-18:1, 2-18:1), ER membrane (No1) (r_2503No1)
   S-adenosyl-L-methionine [endoplasmic reticulum membrane] + phosphatidyl-N-methylethanolamine (1-18:1, 2-18:1) [endoplasmic reticulum membrane] + 3.9683e-05 prot_G8BUQ4 [cytoplasm] -> H+ [endoplasmic reticulum membrane] + S-adenosyl-L-homocysteine [endoplasmic reticulum membrane] + phosphatidyl-N,N-dimethylethanolamine (1-18:1, 2-18:1) [endoplasmic reticulum membrane]
   Genes: G8BUQ4_TETPH

535. phosphatidyl-N,N-dimethylethanolamine methyltransferase (1-18:1, 2-18:1), ER membrane (No1) (r_2511No1)
   S-adenosyl-L-methionine [endoplasmic reticulum membrane] + phosphatidyl-N,N-dimethylethanolamine (1-18:1, 2-18:1) [endoplasmic reticulum membrane] + 3.9683e-05 prot_G8BUQ4 [cytoplasm] -> H+ [endoplasmic reticulum membrane] + S-adenosyl-L-homocysteine [endoplasmic reticulum membrane] + phosphatidylcholine (1-18:1, 2-18:1) [endoplasmic reticulum membrane]
   Genes: G8BUQ4_TETPH

536. PE methyltransferase (1-18:1, 2-18:1), ER membrane (No2) (r_2495No2)
   9.7012e-06 prot_G8BUV1 [cytoplasm] + pmet_r_2495 [endoplasmic reticulum membrane] -> H+ [endoplasmic reticulum membrane] + S-adenosyl-L-homocysteine [endoplasmic reticulum membrane] + phosphatidyl-N-methylethanolamine (1-18:1, 2-18:1) [endoplasmic reticulum membrane]
   Genes: G8BUV1_TETPH

537. PE methyltransferase (1-18:1, 2-18:1), ER membrane (No3) (r_2495No3)
   9.7012e-06 prot_G8BZJ2 [cytoplasm] + pmet_r_2495 [endoplasmic reticulum membrane] -> H+ [endoplasmic reticulum membrane] + S-adenosyl-L-homocysteine [endoplasmic reticulum membrane] + phosphatidyl-N-methylethanolamine (1-18:1, 2-18:1) [endoplasmic reticulum membrane]
   Genes: G8BZJ2_TETPH

538. cholinephosphotransferase (1-18:1, 2-18:1), ER membrane (r_2535), EC 2.7.8.1, 2.7.8.2
   diglyceride (1-18:1, 2-18:1) + CDP-choline -> H+ + CMP + phosphatidylcholine (1-18:1, 2-18:1)  (endoplasmic reticulum membrane)
   Genes: G8BXL8_TETPH

539. PS synthase (1-18:1, 2-18:1), ER membrane (No1) (r_2453No1)
   CDP-diacylglycerol (1-18:1, 2-18:1) [endoplasmic reticulum membrane] + L-serine [endoplasmic reticulum membrane] + 0.00017921 prot_G8BP24 [cytoplasm] -> H+ [endoplasmic reticulum membrane] + CMP [endoplasmic reticulum membrane] + phosphatidyl-L-serine (1-18:1, 2-18:1) [endoplasmic reticulum membrane]
   Genes: G8BP24_TETPH

540. PS synthase (1-18:0, 2-18:1), ER membrane (No1) (r_2452No1)
   CDP-diacylglycerol (1-18:0, 2-18:1) [endoplasmic reticulum membrane] + L-serine [endoplasmic reticulum membrane] + 0.00017921 prot_G8BP24 [cytoplasm] -> H+ [endoplasmic reticulum membrane] + CMP [endoplasmic reticulum membrane] + phosphatidyl-L-serine (1-18:0, 2-18:1) [endoplasmic reticulum membrane]
   Genes: G8BP24_TETPH

541. PS synthase (1-16:1, 2-18:1), ER membrane (No1) (r_2451No1)
   CDP-diacylglycerol (1-16:1, 2-18:1) [endoplasmic reticulum membrane] + L-serine [endoplasmic reticulum membrane] + 0.00017921 prot_G8BP24 [cytoplasm] -> H+ [endoplasmic reticulum membrane] + CMP [endoplasmic reticulum membrane] + phosphatidyl-L-serine (1-16:1, 2-18:1) [endoplasmic reticulum membrane]
   Genes: G8BP24_TETPH

542. PS synthase (1-16:0, 2-18:1), ER membrane (No1) (r_2450No1)
   CDP-diacylglycerol (1-16:0, 2-18:1) [endoplasmic reticulum membrane] + L-serine [endoplasmic reticulum membrane] + 0.00017921 prot_G8BP24 [cytoplasm] -> H+ [endoplasmic reticulum membrane] + CMP [endoplasmic reticulum membrane] + phosphatidyl-L-serine (1-16:0, 2-18:1) [endoplasmic reticulum membrane]
   Genes: G8BP24_TETPH

543. PS synthase (1-18:1, 2-16:1), ER membrane (No1) (r_2449No1)
   CDP-diacylglycerol (1-18:1, 2-16:1) [endoplasmic reticulum membrane] + L-serine [endoplasmic reticulum membrane] + 0.00017921 prot_G8BP24 [cytoplasm] -> H+ [endoplasmic reticulum membrane] + CMP [endoplasmic reticulum membrane] + phosphatidyl-L-serine (1-18:1, 2-16:1) [endoplasmic reticulum membrane]
   Genes: G8BP24_TETPH

544. PS synthase (1-18:0, 2-16:1), ER membrane (No1) (r_2448No1)
   CDP-diacylglycerol (1-18:0, 2-16:1) [endoplasmic reticulum membrane] + L-serine [endoplasmic reticulum membrane] + 0.00017921 prot_G8BP24 [cytoplasm] -> H+ [endoplasmic reticulum membrane] + CMP [endoplasmic reticulum membrane] + phosphatidyl-L-serine (1-18:0, 2-16:1) [endoplasmic reticulum membrane]
   Genes: G8BP24_TETPH

545. PS synthase (1-16:0, 2-16:1), ER membrane (No1) (r_2446No1)
   CDP-diacylglycerol (1-16:0, 2-16:1) [endoplasmic reticulum membrane] + L-serine [endoplasmic reticulum membrane] + 0.00017921 prot_G8BP24 [cytoplasm] -> H+ [endoplasmic reticulum membrane] + CMP [endoplasmic reticulum membrane] + phosphatidyl-L-serine (1-16:0, 2-16:1) [endoplasmic reticulum membrane]
   Genes: G8BP24_TETPH

546. PS synthase (1-16:1, 2-16:1), ER membrane (No1) (r_2447No1)
   CDP-diacylglycerol (1-16:1, 2-16:1) [endoplasmic reticulum membrane] + L-serine [endoplasmic reticulum membrane] + 0.00017921 prot_G8BP24 [cytoplasm] -> H+ [endoplasmic reticulum membrane] + CMP [endoplasmic reticulum membrane] + phosphatidyl-L-serine (1-16:1, 2-16:1) [endoplasmic reticulum membrane]
   Genes: G8BP24_TETPH

547. ethanolaminephosphotransferase (1-16:1, 2-16:1), ER membrane (r_2521), EC 2.7.8.1, 2.7.8.2
   diglyceride (1-16:1, 2-16:1) + CDP-ethanolamine -> H+ + CMP + phosphatidylethanolamine (1-16:1, 2-16:1)  (endoplasmic reticulum membrane)
   Genes: G8BXL8_TETPH

548. PE methyltransferase (1-16:1, 2-16:1), ER membrane (arm) (arm_r_2489)
   S-adenosyl-L-methionine + phosphatidylethanolamine (1-16:1, 2-16:1) -> pmet_r_2489  (endoplasmic reticulum membrane)
   Genes: G8BUQ4_TETPH or G8BUV1_TETPH or G8BZJ2_TETPH

549. PE methyltransferase (1-16:1, 2-16:1), ER membrane (No1) (r_2489No1)
   3.9683e-05 prot_G8BUQ4 [cytoplasm] + pmet_r_2489 [endoplasmic reticulum membrane] -> H+ [endoplasmic reticulum membrane] + S-adenosyl-L-homocysteine [endoplasmic reticulum membrane] + phosphatidyl-N-methylethanolamine (1-16:1, 2-16:1) [endoplasmic reticulum membrane]
   Genes: G8BUQ4_TETPH

550. phosphatidyl-N-methylethanolamine methyltransferase (1-16:1, 2-16:1), ER membrane (No1) (r_2497No1)
   S-adenosyl-L-methionine [endoplasmic reticulum membrane] + phosphatidyl-N-methylethanolamine (1-16:1, 2-16:1) [endoplasmic reticulum membrane] + 3.9683e-05 prot_G8BUQ4 [cytoplasm] -> H+ [endoplasmic reticulum membrane] + S-adenosyl-L-homocysteine [endoplasmic reticulum membrane] + phosphatidyl-N,N-dimethylethanolamine (1-16:1, 2-16:1) [endoplasmic reticulum membrane]
   Genes: G8BUQ4_TETPH

551. phosphatidyl-N,N-dimethylethanolamine methyltransferase (1-16:1, 2-16:1), ER membrane (No1) (r_2505No1)
   S-adenosyl-L-methionine [endoplasmic reticulum membrane] + phosphatidyl-N,N-dimethylethanolamine (1-16:1, 2-16:1) [endoplasmic reticulum membrane] + 3.9683e-05 prot_G8BUQ4 [cytoplasm] -> H+ [endoplasmic reticulum membrane] + S-adenosyl-L-homocysteine [endoplasmic reticulum membrane] + phosphatidylcholine (1-16:1, 2-16:1) [endoplasmic reticulum membrane]
   Genes: G8BUQ4_TETPH

552. PE methyltransferase (1-16:1, 2-16:1), ER membrane (No2) (r_2489No2)
   9.7012e-06 prot_G8BUV1 [cytoplasm] + pmet_r_2489 [endoplasmic reticulum membrane] -> H+ [endoplasmic reticulum membrane] + S-adenosyl-L-homocysteine [endoplasmic reticulum membrane] + phosphatidyl-N-methylethanolamine (1-16:1, 2-16:1) [endoplasmic reticulum membrane]
   Genes: G8BUV1_TETPH

553. PE methyltransferase (1-16:1, 2-16:1), ER membrane (No3) (r_2489No3)
   9.7012e-06 prot_G8BZJ2 [cytoplasm] + pmet_r_2489 [endoplasmic reticulum membrane] -> H+ [endoplasmic reticulum membrane] + S-adenosyl-L-homocysteine [endoplasmic reticulum membrane] + phosphatidyl-N-methylethanolamine (1-16:1, 2-16:1) [endoplasmic reticulum membrane]
   Genes: G8BZJ2_TETPH

554. cholinephosphotransferase (1-16:1, 2-16:1), ER membrane (r_2529), EC 2.7.8.1, 2.7.8.2
   diglyceride (1-16:1, 2-16:1) + CDP-choline -> H+ + CMP + phosphatidylcholine (1-16:1, 2-16:1)  (endoplasmic reticulum membrane)
   Genes: G8BXL8_TETPH

555. 1-acyl-sn-glycerol-3-phosphate acyltransferase (1-16:1, 2-18:1), ER membrane (arm) (arm_r_2335)
   oleoyl-CoA + 1-acyl-sn-glycerol 3-phosphate (16:1) -> pmet_r_2335  (endoplasmic reticulum membrane)
   Genes: G8BQG6_TETPH or G8BUF4_TETPH or G8BPH9_TETPH

556. 1-acyl-sn-glycerol-3-phosphate acyltransferase (1-16:1, 2-18:1), ER membrane (No1) (r_2335No1)
   0.0037037 prot_G8BQG6 [cytoplasm] + pmet_r_2335 [endoplasmic reticulum membrane] -> CoA [endoplasmic reticulum membrane] + phosphatidate (1-16:1, 2-18:1) [endoplasmic reticulum membrane]
   Genes: G8BQG6_TETPH

557. 1-acyl-sn-glycerol-3-phosphate acyltransferase (1-16:1, 2-18:1), ER membrane (No2) (r_2335No2)
   0.0037037 prot_G8BUF4 [cytoplasm] + pmet_r_2335 [endoplasmic reticulum membrane] -> CoA [endoplasmic reticulum membrane] + phosphatidate (1-16:1, 2-18:1) [endoplasmic reticulum membrane]
   Genes: G8BUF4_TETPH

558. 1-acyl-sn-glycerol-3-phosphate acyltransferase (1-16:1, 2-18:1), ER membrane (No3) (r_2335No3)
   0.0037037 prot_G8BPH9 [cytoplasm] + pmet_r_2335 [endoplasmic reticulum membrane] -> CoA [endoplasmic reticulum membrane] + phosphatidate (1-16:1, 2-18:1) [endoplasmic reticulum membrane]
   Genes: G8BPH9_TETPH

559. glycerol-3-phosphate acyltransferase (18:1), ER membrane (r_2311), EC 2.3.1.15, 2.3.1.42
   oleoyl-CoA + glycerol 3-phosphate -> CoA + 1-acyl-sn-glycerol 3-phosphate (18:1)  (endoplasmic reticulum membrane)
   Genes: G8BZH3_TETPH or G8BYK6_TETPH

560. 1-acyl-sn-glycerol-3-phosphate acyltransferase (1-18:1, 2-16:1), ER membrane (r_2338), EC 2.3.1.23, 2.3.1.51
   palmitoleoyl-CoA(4-) + 1-acyl-sn-glycerol 3-phosphate (18:1) -> CoA + phosphatidate (1-18:1, 2-16:1)  (endoplasmic reticulum membrane)
   Genes: G8BUF4_TETPH

561. 1-acyl-sn-glycerol-3-phosphate acyltransferase (1-18:1, 2-18:1), ER membrane (arm) (arm_r_2339)
   oleoyl-CoA + 1-acyl-sn-glycerol 3-phosphate (18:1) -> pmet_r_2339  (endoplasmic reticulum membrane)
   Genes: G8BQG6_TETPH or G8BUF4_TETPH or G8BPH9_TETPH

562. 1-acyl-sn-glycerol-3-phosphate acyltransferase (1-18:1, 2-18:1), ER membrane (No1) (r_2339No1)
   0.0037037 prot_G8BQG6 [cytoplasm] + pmet_r_2339 [endoplasmic reticulum membrane] -> CoA [endoplasmic reticulum membrane] + phosphatidate (1-18:1, 2-18:1) [endoplasmic reticulum membrane]
   Genes: G8BQG6_TETPH

563. 1-acyl-sn-glycerol-3-phosphate acyltransferase (1-18:1, 2-18:1), ER membrane (No2) (r_2339No2)
   0.0037037 prot_G8BUF4 [cytoplasm] + pmet_r_2339 [endoplasmic reticulum membrane] -> CoA [endoplasmic reticulum membrane] + phosphatidate (1-18:1, 2-18:1) [endoplasmic reticulum membrane]
   Genes: G8BUF4_TETPH

564. 1-acyl-sn-glycerol-3-phosphate acyltransferase (1-18:1, 2-18:1), ER membrane (No3) (r_2339No3)
   0.0037037 prot_G8BPH9 [cytoplasm] + pmet_r_2339 [endoplasmic reticulum membrane] -> CoA [endoplasmic reticulum membrane] + phosphatidate (1-18:1, 2-18:1) [endoplasmic reticulum membrane]
   Genes: G8BPH9_TETPH

565. dihydroxyacetone phosphate acyltransferase (16:1), ER membrane (r_2313), EC 2.3.1.15, 2.3.1.42
   palmitoleoyl-CoA(4-) + dihydroxyacetone phosphate -> CoA + acylglycerone phosphate (16:1)  (endoplasmic reticulum membrane)
   Genes: G8BZH3_TETPH or G8BYK6_TETPH

566. dihydroxyacetone phosphate acyltransferase (18:1), ER membrane (r_2315), EC 2.3.1.15, 2.3.1.42
   oleoyl-CoA + dihydroxyacetone phosphate -> CoA + acylglycerone phosphate (18:1)  (endoplasmic reticulum membrane)
   Genes: G8BZH3_TETPH or G8BYK6_TETPH

567. glycerol-3-phosphate acyltransferase (16:0), lipid particle (r_2316), EC 2.3.1.15, 2.3.1.42
   glycerol 3-phosphate + palmitoyl-CoA -> CoA + 1-acyl-sn-glycerol 3-phosphate (16:0)  (lipid particle)
   Genes: G8BZH3_TETPH or G8BYK6_TETPH

568. 1-acyl-sn-glycerol-3-phosphate acyltransferase (1-16:0, 2-18:1), lipid particle (arm) (arm_r_2340)
   oleoyl-CoA + 1-acyl-sn-glycerol 3-phosphate (16:0) -> pmet_r_2340  (lipid particle)
   Genes: G8BQG6_TETPH or G8BVF0_TETPH or G8BPH9_TETPH or G8BX42_TETPH

569. 1-acyl-sn-glycerol-3-phosphate acyltransferase (1-16:0, 2-18:1), lipid particle (No1) (r_2340No1)
   0.0037037 prot_G8BQG6 [cytoplasm] + pmet_r_2340 [lipid particle] -> CoA [lipid particle] + phosphatidate (1-16:0, 2-18:1) [lipid particle]
   Genes: G8BQG6_TETPH

570. 1-acyl-sn-glycerol-3-phosphate acyltransferase (1-16:0, 2-18:1), lipid particle (No2) (r_2340No2)
   pmet_r_2340 [lipid particle] + 0.00015579 prot_G8BVF0 [cytoplasm] -> CoA [lipid particle] + phosphatidate (1-16:0, 2-18:1) [lipid particle]
   Genes: G8BVF0_TETPH

571. 1-acyl-sn-glycerol-3-phosphate acyltransferase (1-16:0, 2-18:1), lipid particle (No3) (r_2340No3)
   0.0037037 prot_G8BPH9 [cytoplasm] + pmet_r_2340 [lipid particle] -> CoA [lipid particle] + phosphatidate (1-16:0, 2-18:1) [lipid particle]
   Genes: G8BPH9_TETPH

572. 1-acyl-sn-glycerol-3-phosphate acyltransferase (1-16:0, 2-18:1), lipid particle (No4) (r_2340No4)
   pmet_r_2340 [lipid particle] + 0.0037037 prot_G8BX42 [cytoplasm] -> CoA [lipid particle] + phosphatidate (1-16:0, 2-18:1) [lipid particle]
   Genes: G8BX42_TETPH

573. glycerol-3-phosphate acyltransferase (16:1), lipid particle (r_2317), EC 2.3.1.15, 2.3.1.42
   glycerol 3-phosphate + palmitoleoyl-CoA(4-) -> CoA + 1-acyl-sn-glycerol 3-phosphate (16:1)  (lipid particle)
   Genes: G8BZH3_TETPH or G8BYK6_TETPH

574. 1-acyl-sn-glycerol-3-phosphate acyltransferase (1-16:1, 2-18:1), lipid particle (arm) (arm_r_2341)
   oleoyl-CoA + 1-acyl-sn-glycerol 3-phosphate (16:1) -> pmet_r_2341  (lipid particle)
   Genes: G8BQG6_TETPH or G8BVF0_TETPH or G8BPH9_TETPH or G8BX42_TETPH

575. 1-acyl-sn-glycerol-3-phosphate acyltransferase (1-16:1, 2-18:1), lipid particle (No1) (r_2341No1)
   0.0037037 prot_G8BQG6 [cytoplasm] + pmet_r_2341 [lipid particle] -> CoA [lipid particle] + phosphatidate (1-16:1, 2-18:1) [lipid particle]
   Genes: G8BQG6_TETPH

576. 1-acyl-sn-glycerol-3-phosphate acyltransferase (1-16:1, 2-18:1), lipid particle (No2) (r_2341No2)
   0.00015579 prot_G8BVF0 [cytoplasm] + pmet_r_2341 [lipid particle] -> CoA [lipid particle] + phosphatidate (1-16:1, 2-18:1) [lipid particle]
   Genes: G8BVF0_TETPH

577. 1-acyl-sn-glycerol-3-phosphate acyltransferase (1-16:1, 2-18:1), lipid particle (No3) (r_2341No3)
   0.0037037 prot_G8BPH9 [cytoplasm] + pmet_r_2341 [lipid particle] -> CoA [lipid particle] + phosphatidate (1-16:1, 2-18:1) [lipid particle]
   Genes: G8BPH9_TETPH

578. 1-acyl-sn-glycerol-3-phosphate acyltransferase (1-16:1, 2-18:1), lipid particle (No4) (r_2341No4)
   0.0037037 prot_G8BX42 [cytoplasm] + pmet_r_2341 [lipid particle] -> CoA [lipid particle] + phosphatidate (1-16:1, 2-18:1) [lipid particle]
   Genes: G8BX42_TETPH

579. glycerol-3-phosphate acyltransferase (18:0), lipid particle (r_2318), EC 2.3.1.15, 2.3.1.42
   glycerol 3-phosphate + stearoyl-CoA -> CoA + 1-acyl-sn-glycerol 3-phosphate (18:0)  (lipid particle)
   Genes: G8BZH3_TETPH or G8BYK6_TETPH

580. 1-acyl-sn-glycerol-3-phosphate acyltransferase (1-18:0, 2-18:1), lipid particle (arm) (arm_r_2342)
   oleoyl-CoA + 1-acyl-sn-glycerol 3-phosphate (18:0) -> pmet_r_2342  (lipid particle)
   Genes: G8BQG6_TETPH or G8BVF0_TETPH or G8BPH9_TETPH or G8BX42_TETPH

581. 1-acyl-sn-glycerol-3-phosphate acyltransferase (1-18:0, 2-18:1), lipid particle (No1) (r_2342No1)
   0.0037037 prot_G8BQG6 [cytoplasm] + pmet_r_2342 [lipid particle] -> CoA [lipid particle] + phosphatidate (1-18:0, 2-18:1) [lipid particle]
   Genes: G8BQG6_TETPH

582. 1-acyl-sn-glycerol-3-phosphate acyltransferase (1-18:0, 2-18:1), lipid particle (No2) (r_2342No2)
   0.00015579 prot_G8BVF0 [cytoplasm] + pmet_r_2342 [lipid particle] -> CoA [lipid particle] + phosphatidate (1-18:0, 2-18:1) [lipid particle]
   Genes: G8BVF0_TETPH

583. 1-acyl-sn-glycerol-3-phosphate acyltransferase (1-18:0, 2-18:1), lipid particle (No3) (r_2342No3)
   0.0037037 prot_G8BPH9 [cytoplasm] + pmet_r_2342 [lipid particle] -> CoA [lipid particle] + phosphatidate (1-18:0, 2-18:1) [lipid particle]
   Genes: G8BPH9_TETPH

584. 1-acyl-sn-glycerol-3-phosphate acyltransferase (1-18:0, 2-18:1), lipid particle (No4) (r_2342No4)
   0.0037037 prot_G8BX42 [cytoplasm] + pmet_r_2342 [lipid particle] -> CoA [lipid particle] + phosphatidate (1-18:0, 2-18:1) [lipid particle]
   Genes: G8BX42_TETPH

585. glycerol-3-phosphate acyltransferase (18:1), lipid particle (r_2319), EC 2.3.1.15, 2.3.1.42
   glycerol 3-phosphate + oleoyl-CoA -> CoA + 1-acyl-sn-glycerol 3-phosphate (18:1)  (lipid particle)
   Genes: G8BZH3_TETPH or G8BYK6_TETPH

586. 1-acyl-sn-glycerol-3-phosphate acyltransferase (1-18:1, 2-18:1), lipid particle (arm) (arm_r_2343)
   oleoyl-CoA + 1-acyl-sn-glycerol 3-phosphate (18:1) -> pmet_r_2343  (lipid particle)
   Genes: G8BQG6_TETPH or G8BVF0_TETPH or G8BPH9_TETPH or G8BX42_TETPH

587. 1-acyl-sn-glycerol-3-phosphate acyltransferase (1-18:1, 2-18:1), lipid particle (No1) (r_2343No1)
   0.0037037 prot_G8BQG6 [cytoplasm] + pmet_r_2343 [lipid particle] -> CoA [lipid particle] + phosphatidate (1-18:1, 2-18:1) [lipid particle]
   Genes: G8BQG6_TETPH

588. 1-acyl-sn-glycerol-3-phosphate acyltransferase (1-18:1, 2-18:1), lipid particle (No2) (r_2343No2)
   0.00015579 prot_G8BVF0 [cytoplasm] + pmet_r_2343 [lipid particle] -> CoA [lipid particle] + phosphatidate (1-18:1, 2-18:1) [lipid particle]
   Genes: G8BVF0_TETPH

589. 1-acyl-sn-glycerol-3-phosphate acyltransferase (1-18:1, 2-18:1), lipid particle (No3) (r_2343No3)
   0.0037037 prot_G8BPH9 [cytoplasm] + pmet_r_2343 [lipid particle] -> CoA [lipid particle] + phosphatidate (1-18:1, 2-18:1) [lipid particle]
   Genes: G8BPH9_TETPH

590. 1-acyl-sn-glycerol-3-phosphate acyltransferase (1-18:1, 2-18:1), lipid particle (No4) (r_2343No4)
   0.0037037 prot_G8BX42 [cytoplasm] + pmet_r_2343 [lipid particle] -> CoA [lipid particle] + phosphatidate (1-18:1, 2-18:1) [lipid particle]
   Genes: G8BX42_TETPH

591. dihydroxyacetone phosphate acyltransferase (16:0), lipid particle (r_2320), EC 2.3.1.15, 2.3.1.42
   dihydroxyacetone phosphate + palmitoyl-CoA -> CoA + acylglycerone phosphate (16:0)  (lipid particle)
   Genes: G8BZH3_TETPH or G8BYK6_TETPH

592. dihydroxyacetone phosphate acyltransferase (16:1), lipid particle (r_2321), EC 2.3.1.15, 2.3.1.42
   dihydroxyacetone phosphate + palmitoleoyl-CoA(4-) -> CoA + acylglycerone phosphate (16:1)  (lipid particle)
   Genes: G8BZH3_TETPH or G8BYK6_TETPH

593. dihydroxyacetone phosphate acyltransferase (18:0), lipid particle (r_2322), EC 2.3.1.15, 2.3.1.42
   dihydroxyacetone phosphate + stearoyl-CoA -> CoA + acylglycerone phosphate (18:0)  (lipid particle)
   Genes: G8BZH3_TETPH or G8BYK6_TETPH

594. dihydroxyacetone phosphate acyltransferase (18:1), lipid particle (r_2323), EC 2.3.1.15, 2.3.1.42
   dihydroxyacetone phosphate + oleoyl-CoA -> CoA + acylglycerone phosphate (18:1)  (lipid particle)
   Genes: G8BZH3_TETPH or G8BYK6_TETPH

595. DGPP phosphatase (1-16:0, 2-16:1), vacuolar membrane (r_3224), EC 3.1.3.4, 3.1.3.81
   H2O + 1,2-diacylglycerol 3-diphosphate (1-16:0, 2-16:1) -> phosphatidate (1-16:0, 2-16:1) + phosphate + H+  (vacuolar membrane)
   Genes: G8BSJ4_TETPH

596. PA phosphatase (1-16:0, 2-16:1), vacuolar membrane (r_2352), EC 3.1.3.4, 3.1.3.81
   phosphatidate (1-16:0, 2-16:1) + H2O -> phosphate + diglyceride (1-16:0, 2-16:1)  (vacuolar membrane)
   Genes: G8BSJ4_TETPH

597. DGPP phosphatase (1-16:1, 2-16:1), vacuolar membrane (r_3225), EC 3.1.3.4, 3.1.3.81
   H2O + 1,2-diacylglycerol 3-diphosphate (1-16:1, 2-16:1) -> phosphate + phosphatidate (1-16:1, 2-16:1) + H+  (vacuolar membrane)
   Genes: G8BSJ4_TETPH

598. PA phosphatase (1-16:1, 2-16:1), vacuolar membrane (r_2354), EC 3.1.3.4, 3.1.3.81
   H2O + phosphatidate (1-16:1, 2-16:1) -> phosphate + diglyceride (1-16:1, 2-16:1)  (vacuolar membrane)
   Genes: G8BSJ4_TETPH

599. DGPP phosphatase (1-18:0, 2-16:1), vacuolar membrane (r_3226), EC 3.1.3.4, 3.1.3.81
   H2O + 1,2-diacylglycerol 3-diphosphate (1-18:0, 2-16:1) -> phosphate + phosphatidate (1-18:0, 2-16:1) + H+  (vacuolar membrane)
   Genes: G8BSJ4_TETPH

600. PA phosphatase (1-18:0, 2-16:1), vacuolar membrane (r_2356), EC 3.1.3.4, 3.1.3.81
   H2O + phosphatidate (1-18:0, 2-16:1) -> phosphate + diglyceride (1-18:0, 2-16:1)  (vacuolar membrane)
   Genes: G8BSJ4_TETPH

601. DGPP phosphatase (1-18:1, 2-16:1), vacuolar membrane (r_3227), EC 3.1.3.4, 3.1.3.81
   H2O + 1,2-diacylglycerol 3-diphosphate (1-18:1, 2-16:1) -> phosphate + phosphatidate (1-18:1, 2-16:1) + H+  (vacuolar membrane)
   Genes: G8BSJ4_TETPH

602. PA phosphatase (1-18:1, 2-16:1), vacuolar membrane (r_2358), EC 3.1.3.4, 3.1.3.81
   H2O + phosphatidate (1-18:1, 2-16:1) -> phosphate + diglyceride (1-18:1, 2-16:1)  (vacuolar membrane)
   Genes: G8BSJ4_TETPH

603. DGPP phosphatase (1-16:0, 2-18:1), vacuolar membrane (r_3228), EC 3.1.3.4, 3.1.3.81
   H2O + 1,2-diacylglycerol 3-diphosphate (1-16:0, 2-18:1) -> phosphate + phosphatidate (1-16:0, 2-18:1) + H+  (vacuolar membrane)
   Genes: G8BSJ4_TETPH

604. PA phosphatase (1-16:0, 2-18:1), vacuolar membrane (r_2353), EC 3.1.3.4, 3.1.3.81
   H2O + phosphatidate (1-16:0, 2-18:1) -> phosphate + diglyceride (1-16:0, 2-18:1)  (vacuolar membrane)
   Genes: G8BSJ4_TETPH

605. DGPP phosphatase (1-16:1, 2-18:1), vacuolar membrane (r_3229), EC 3.1.3.4, 3.1.3.81
   H2O + 1,2-diacylglycerol 3-diphosphate (1-16:1, 2-18:1) -> phosphate + phosphatidate (1-16:1, 2-18:1) + H+  (vacuolar membrane)
   Genes: G8BSJ4_TETPH

606. PA phosphatase (1-16:1, 2-18:1), vacuolar membrane (r_2355), EC 3.1.3.4, 3.1.3.81
   H2O + phosphatidate (1-16:1, 2-18:1) -> phosphate + diglyceride (1-16:1, 2-18:1)  (vacuolar membrane)
   Genes: G8BSJ4_TETPH

607. DGPP phosphatase (1-18:0, 2-18:1), vacuolar membrane (r_3230), EC 3.1.3.4, 3.1.3.81
   H2O + 1,2-diacylglycerol 3-diphosphate (1-18:0, 2-18:1) -> phosphate + phosphatidate (1-18:0, 2-18:1) + H+  (vacuolar membrane)
   Genes: G8BSJ4_TETPH

608. PA phosphatase (1-18:0, 2-18:1), vacuolar membrane (r_2357), EC 3.1.3.4, 3.1.3.81
   H2O + phosphatidate (1-18:0, 2-18:1) -> phosphate + diglyceride (1-18:0, 2-18:1)  (vacuolar membrane)
   Genes: G8BSJ4_TETPH

609. DGPP phosphatase (1-18:1, 2-18:1), vacuolar membrane (r_3231), EC 3.1.3.4, 3.1.3.81
   H2O + 1,2-diacylglycerol 3-diphosphate (1-18:1, 2-18:1) -> phosphate + phosphatidate (1-18:1, 2-18:1) + H+  (vacuolar membrane)
   Genes: G8BSJ4_TETPH

610. PA phosphatase (1-18:1, 2-18:1), vacuolar membrane (r_2359), EC 3.1.3.4, 3.1.3.81
   H2O + phosphatidate (1-18:1, 2-18:1) -> phosphate + diglyceride (1-18:1, 2-18:1)  (vacuolar membrane)
   Genes: G8BSJ4_TETPH

611. lysoPA phosphatase (16:0), vacuolar membrane (r_3244), EC 3.1.3.4, 3.1.3.81
   H2O + 1-acyl-sn-glycerol 3-phosphate (16:0) -> phosphate + 1-monoglyceride (16:0)  (vacuolar membrane)
   Genes: G8BSJ4_TETPH

612. lysoPA phosphatase (16:1), vacuolar membrane (r_3245), EC 3.1.3.4, 3.1.3.81
   H2O + 1-acyl-sn-glycerol 3-phosphate (16:1) -> phosphate + 1-monoglyceride (16:1)  (vacuolar membrane)
   Genes: G8BSJ4_TETPH

613. lysoPA phosphatase (18:0), vacuolar membrane (r_3246), EC 3.1.3.4, 3.1.3.81
   H2O + 1-acyl-sn-glycerol 3-phosphate (18:0) -> phosphate + 1-monoglyceride (18:0)  (vacuolar membrane)
   Genes: G8BSJ4_TETPH

614. lysoPA phosphatase (18:1), vacuolar membrane (r_3247), EC 3.1.3.4, 3.1.3.81
   H2O + 1-acyl-sn-glycerol 3-phosphate (18:1) -> phosphate + 1-monoglyceride (18:1)  (vacuolar membrane)
   Genes: G8BSJ4_TETPH

615. 2-deoxy-D-arabino-heptulosonate 7-phosphate synthetase (arm) (arm_r_0020)
   D-erythrose 4-phosphate + H2O + phosphoenolpyruvate -> pmet_r_0020  (mitochondrion)
   Genes: G8C0G7_TETPH or G8BPJ8_TETPH

616. 2-deoxy-D-arabino-heptulosonate 7-phosphate synthetase (No1) (r_0020No1)
   pmet_r_0020 [mitochondrion] + 2.3742e-05 prot_G8C0G7 [cytoplasm] -> 7-phospho-2-dehydro-3-deoxy-D-arabino-heptonic acid [mitochondrion] + phosphate [mitochondrion]
   Genes: G8C0G7_TETPH

617. 2-deoxy-D-arabino-heptulosonate 7-phosphate synthetase (No2) (r_0020No2)
   pmet_r_0020 [mitochondrion] + 2.3742e-05 prot_G8BPJ8 [cytoplasm] -> 7-phospho-2-dehydro-3-deoxy-D-arabino-heptonic acid [mitochondrion] + phosphate [mitochondrion]
   Genes: G8BPJ8_TETPH

618. 2-hexaprenyl-6-methoxyphenol monooxygenase (No1) (r_0022No1)
   2-hexaprenyl-6-methoxyphenol [mitochondrion] + oxygen [mitochondrion] + 5.6689e-06 prot_G8BMM4 [cytoplasm] + 5.6689e-06 prot_G8BQ17 [cytoplasm] + 5.6689e-06 prot_G8BQW1 [cytoplasm] + 5.6689e-06 prot_G8BRK1 [cytoplasm] + 5.6689e-06 prot_G8BTN4 [cytoplasm] + 5.6689e-06 prot_G8BUJ3 [cytoplasm] + 5.6689e-06 prot_G8C171 [cytoplasm] -> 2-hexaprenyl-6-methoxy-1,4-benzoquinone [mitochondrion] + H2O [mitochondrion]
   Genes: G8BRK1_TETPH and G8C171_TETPH and G8BQ17_TETPH and G8BUJ3_TETPH and G8BQW1_TETPH and G8BMM4_TETPH and G8BTN4_TETPH

619. 2-hexaprenyl-6-methoxy-1,4-benzoquinone methyltransferase (No1) (r_0021No1)
   2-hexaprenyl-6-methoxy-1,4-benzoquinone [mitochondrion] + S-adenosyl-L-methionine [mitochondrion] + 3.9683e-05 prot_G8BMM4 [cytoplasm] + 3.9683e-05 prot_G8BQ17 [cytoplasm] + 3.9683e-05 prot_G8BQW1 [cytoplasm] + 3.9683e-05 prot_G8BRK1 [cytoplasm] + 3.9683e-05 prot_G8BTN4 [cytoplasm] + 3.9683e-05 prot_G8BUJ3 [cytoplasm] + 3.9683e-05 prot_G8C171 [cytoplasm] -> 2-hexaprenyl-6-methoxy-3-methyl-1,4-benzoquinone [mitochondrion] + H+ [mitochondrion] + S-adenosyl-L-homocysteine [mitochondrion]
   Genes: G8BRK1_TETPH and G8C171_TETPH and G8BQ17_TETPH and G8BUJ3_TETPH and G8BQW1_TETPH and G8BMM4_TETPH and G8BTN4_TETPH

620. quinone oxidoreductase (No1) (r_0963No1)
   2-hexaprenyl-6-methoxy-3-methyl-1,4-benzoquinone [mitochondrion] + H+ [mitochondrion] + NADH [mitochondrion] + oxygen [mitochondrion] + 0.00020425 prot_G8BMM4 [cytoplasm] + 0.00020425 prot_G8BQ17 [cytoplasm] + 0.00020425 prot_G8BQW1 [cytoplasm] + 0.00020425 prot_G8BRK1 [cytoplasm] + 0.00020425 prot_G8BTN4 [cytoplasm] + 0.00020425 prot_G8BUJ3 [cytoplasm] + 0.00020425 prot_G8C171 [cytoplasm] -> 2-hexaprenyl-5-hydroxy-6-methoxy-3-methyl-1,4-benzoquinone [mitochondrion] + H2O [mitochondrion] + NAD [mitochondrion]
   Genes: G8BRK1_TETPH and G8C171_TETPH and G8BQ17_TETPH and G8BUJ3_TETPH and G8BQW1_TETPH and G8BMM4_TETPH and G8BTN4_TETPH

621. hexaprenyldihydroxybenzoate methyltransferase (No1) (r_0532No1)
   2-hexaprenyl-5-hydroxy-6-methoxy-3-methyl-1,4-benzoquinone [mitochondrion] + H+ [mitochondrion] + S-adenosyl-L-methionine [mitochondrion] + 3.9683e-05 prot_G8BMM4 [cytoplasm] + 3.9683e-05 prot_G8BQ17 [cytoplasm] + 3.9683e-05 prot_G8BQW1 [cytoplasm] + 3.9683e-05 prot_G8BRK1 [cytoplasm] + 3.9683e-05 prot_G8BTN4 [cytoplasm] + 3.9683e-05 prot_G8BUJ3 [cytoplasm] + 3.9683e-05 prot_G8C171 [cytoplasm] -> S-adenosyl-L-homocysteine [mitochondrion] + ubiquinol-6 [mitochondrion]
   Genes: G8BRK1_TETPH and G8C171_TETPH and G8BQ17_TETPH and G8BUJ3_TETPH and G8BQW1_TETPH and G8BMM4_TETPH and G8BTN4_TETPH

622. 2-oxo-4-methyl-3-carboxypentanoate decarboxylation (arm) (arm_r_0030)
   (2S)-2-isopropyl-3-oxosuccinate + H+ -> pmet_r_0030  (mitochondrion)
   Genes: G8BQ96_TETPH or G8BQZ4_TETPH

623. 2-oxo-4-methyl-3-carboxypentanoate decarboxylation (No1) (r_0030No1)
   2.2474e-07 prot_G8BQ96 [cytoplasm] + pmet_r_0030 [mitochondrion] -> 4-methyl-2-oxopentanoate [mitochondrion] + CO2 [mitochondrion]
   Genes: G8BQ96_TETPH

624. 2-oxo-4-methyl-3-carboxypentanoate decarboxylation (No2) (r_0030No2)
   2.2474e-07 prot_G8BQZ4 [cytoplasm] + pmet_r_0030 [mitochondrion] -> 4-methyl-2-oxopentanoate [mitochondrion] + CO2 [mitochondrion]
   Genes: G8BQZ4_TETPH

625. acetyl-CoA synthetase nuclear (arm) (arm_r_0114)
   acetate + ATP + CoA -> pmet_r_0114  (nucleus)
   Genes: G8BMU0_TETPH or G8C0X5_TETPH

626. acetyl-CoA synthetase nuclear (No1) (r_0114No1)
   4.1708e-06 prot_G8BMU0 [cytoplasm] + pmet_r_0114 [nucleus] -> acetyl-CoA [nucleus] + AMP [nucleus] + diphosphate [nucleus]
   Genes: G8BMU0_TETPH

627. acetyl-CoA synthetase nuclear (No2) (r_0114No2)
   4.1708e-06 prot_G8C0X5 [cytoplasm] + pmet_r_0114 [nucleus] -> acetyl-CoA [nucleus] + AMP [nucleus] + diphosphate [nucleus]
   Genes: G8C0X5_TETPH

628. adenylate kinase (arm) (arm_r_0148)
   AMP + ATP -> pmet_r_0148  (cytoplasm)
   Genes: G8BUJ0_TETPH or G8BZZ1_TETPH

629. adenylate kinase (No1) (r_0148No1)
   pmet_r_0148 + 5.5556e-06 prot_G8BUJ0 -> 2 ADP  (cytoplasm)
   Genes: G8BUJ0_TETPH

630. adenylate kinase (No2) (r_0148No2)
   pmet_r_0148 + 5.5556e-06 prot_G8BZZ1 -> 2 ADP  (cytoplasm)
   Genes: G8BZZ1_TETPH

631. aldehyde dehydrogenase (2-phenylethanol, NAD) (arm) (arm_r_0169)
   H+ + NADH + phenylacetaldehyde -> pmet_r_0169  (cytoplasm)
   Genes: G8BUJ2_TETPH or G8BW83_TETPH or G8C0D3_TETPH

632. aldehyde dehydrogenase (2-phenylethanol, NAD) (No1) (r_0169No1)
   8.0515e-06 prot_G8BUJ2 + pmet_r_0169 -> 2-phenylethanol + NAD  (cytoplasm)
   Genes: G8BUJ2_TETPH

633. aldehyde dehydrogenase (2-phenylethanol, NAD) (No2) (r_0169No2)
   8.0515e-06 prot_G8BW83 + pmet_r_0169 -> 2-phenylethanol + NAD  (cytoplasm)
   Genes: G8BW83_TETPH

634. aldehyde dehydrogenase (2-phenylethanol, NAD) (No3) (r_0169No3)
   8.0515e-06 prot_G8C0D3 + pmet_r_0169 -> 2-phenylethanol + NAD  (cytoplasm)
   Genes: G8C0D3_TETPH

635. catalase (arm) (arm_r_0255)
   2 hydrogen peroxide -> pmet_r_0255  (cytoplasm)
   Genes: G8C2G3_TETPH or G8C0A9_TETPH or G8BYJ8_TETPH

636. catalase (No1) (r_0255No1)
   pmet_r_0255 + 2.2222e-09 prot_G8C2G3 -> 2 H2O + oxygen  (cytoplasm)
   Genes: G8C2G3_TETPH

637. catalase (No2) (r_0255No2)
   pmet_r_0255 + 2.2222e-09 prot_G8C0A9 -> 2 H2O + oxygen  (cytoplasm)
   Genes: G8C0A9_TETPH

638. catalase (No3) (r_0255No3)
   pmet_r_0255 + 2.2222e-09 prot_G8BYJ8 -> 2 H2O + oxygen  (cytoplasm)
   Genes: G8BYJ8_TETPH

639. catalase (No1) (r_0256No1)
   2 hydrogen peroxide [peroxisome] + 2.2222e-09 prot_G8BRE9 [cytoplasm] -> 2 H2O [peroxisome] + oxygen [peroxisome]
   Genes: G8BRE9_TETPH

640. formaldehyde dehydrogenase (No1) (r_0443No1)
   formaldehyde + glutathione + NAD + 3.1458e-06 prot_G8BUJ2 -> H+ + NADH + S-formylglutathione  (cytoplasm)
   Genes: G8BUJ2_TETPH

641. glycogen phosphorylase (No1) (r_0511No1)
   glycogen + phosphate + 5.5006e-06 prot_G8BT01 -> D-glucose 1-phosphate  (cytoplasm)
   Genes: G8BT01_TETPH

642. hexokinase (D-fructose:ATP) (arm) (arm_r_0533)
   ATP + D-fructose -> pmet_r_0533  (cytoplasm)
   Genes: G8BPA7_TETPH or G8BWD5_TETPH

643. hexokinase (D-fructose:ATP) (No1) (r_0533No1)
   pmet_r_0533 + 4.9781e-06 prot_G8BPA7 -> ADP + D-fructose 6-phosphate + H+  (cytoplasm)
   Genes: G8BPA7_TETPH

644. hexokinase (D-fructose:ATP) (No2) (r_0533No2)
   pmet_r_0533 + 4.9781e-06 prot_G8BWD5 -> ADP + D-fructose 6-phosphate + H+  (cytoplasm)
   Genes: G8BWD5_TETPH

645. hexokinase (D-mannose:ATP) (arm) (arm_r_0535)
   ATP + D-mannose -> pmet_r_0535  (cytoplasm)
   Genes: G8BPA7_TETPH or G8BWD5_TETPH

646. hexokinase (D-mannose:ATP) (No1) (r_0535No1)
   4.9781e-06 prot_G8BPA7 + pmet_r_0535 -> ADP + D-mannose 6-phosphate + H+  (cytoplasm)
   Genes: G8BPA7_TETPH

647. hexokinase (D-mannose:ATP) (No2) (r_0535No2)
   4.9781e-06 prot_G8BWD5 + pmet_r_0535 -> ADP + D-mannose 6-phosphate + H+  (cytoplasm)
   Genes: G8BWD5_TETPH

648. isocitrate dehydrogenase (NADP+), peroxisomal (arm) (arm_r_0661)
   isocitrate + NADP(+) -> pmet_r_0661  (peroxisome)
   Genes: G8BPV7_TETPH or G8BPG2_TETPH

649. isocitrate dehydrogenase (NADP+), peroxisomal (No1) (r_0661No1)
   4.7646e-06 prot_G8BPV7 [cytoplasm] + pmet_r_0661 [peroxisome] -> 2-oxoglutarate [peroxisome] + CO2 [peroxisome] + NADPH [peroxisome]
   Genes: G8BPV7_TETPH

650. isocitrate dehydrogenase (NADP+), peroxisomal (No2) (r_0661No2)
   4.7646e-06 prot_G8BPG2 [cytoplasm] + pmet_r_0661 [peroxisome] -> 2-oxoglutarate [peroxisome] + CO2 [peroxisome] + NADPH [peroxisome]
   Genes: G8BPG2_TETPH

651. L-hydroxyproline reductase (NADP) (No1) (r_0687No1)
   1-pyrroline-3-hydroxy-5-carboxylic acid + 2 H+ + NADPH + 4.0026e-07 prot_G8BY27 -> L-proline + NADP(+)  (cytoplasm)
   Genes: G8BY27_TETPH

652. L-threonine deaminase (No1) (r_0693No1)
   L-threonine [mitochondrion] + 9.6787e-07 prot_G8BUK8 [cytoplasm] -> 2-oxobutanoate [mitochondrion] + ammonium [mitochondrion]
   Genes: G8BUK8_TETPH

653. lanosterol synthase (No1) (r_0698No1)
   (S)-2,3-epoxysqualene + 7.6947e-07 prot_G8BTH8 -> lanosterol  (cytoplasm)
   Genes: G8BTH8_TETPH

654. cytochrome P450 lanosterol 14-alpha-demethylase (NADP) (No1) (r_0317No1)
   2 H+ + lanosterol + 3 NADPH + 3 oxygen + 8.1699e-05 prot_G8BST6 + 8.1699e-05 prot_G8BTS8 -> 4,4-dimethyl-5alpha-cholesta-8,14,24-trien-3beta-ol + formate + 4 H2O + 3 NADP(+)  (cytoplasm)
   Genes: G8BST6_TETPH and G8BTS8_TETPH

655. C-14 sterol reductase (r_0231), EC 1.3.1.70
   4,4-dimethyl-5alpha-cholesta-8,14,24-trien-3beta-ol + H+ + NADPH -> 14-demethyllanosterol + NADP(+)  (cytoplasm)
   Genes: G8C292_TETPH